Phenylalanine, tyrosine and tryptophan biosynthesis in unclassified Ruminococcus (metagenomic species pangenome msp_0434)
Subsystem of Gut microbiome atlas model msp_0434, a genome-scale metabolic model of unclassified Ruminococcus (metagenomic species pangenome msp_0434). It holds 18 reactions.
The model file names no subsystems; reactions are grouped by the subsystem or pathway that their identifiers have in BiGG, VMH, KEGG or MetaCyc, so a group may be only a fragment of its pathway.

1. L-Serine hydro-lyase (adding indoleglycerol-phosphate) (rxn00474), EC 4.2.1.20
   L-Serine + indol → H2O + L-Tryptophan  (cytosol)

2. L-Arogenate hydro-lyase (decarboxylating) (rxn00490), EC 4.2.1.51, 4.2.1.91
   H+ + Pretyrosine → H2O + CO2 + L-Phenylalanine  (cytosol)

3. Phosphoenolpyruvate:D-erythrose-4-phosphate (rxn01332), EC 2.5.1.54, 4.1.2.15
   H2O + Phosphoenolpyruvate + D-Erythrose4-phosphate → Phosphate + H+ + DAHP  (cytosol)

4. 2-Dehydro-3-deoxy-D-arabino-heptonate 7-phosphate phosphate-lyase (rxn02212), EC 4.2.3.4, 4.6.1.3
   DAHP → Phosphate + H+ + 5-Dehydroquinate  (cytosol)

5. 3-Dehydroquinate hydro-lyase (rxn02213), EC 4.2.1.10
   5-Dehydroquinate → H2O + 3-Dehydroshikimate  (cytosol)

6. Shikimate:NADP+ 5-oxidoreductase (rxn01740), EC 1.1.1.25, 1.1.1.282
   NADP + Shikimate ⇌ NADPH + H+ + 3-Dehydroshikimate  (cytosol)

7. (1S,2R)-1-C-(indol-3-yl)glycerol 3-phosphate (rxn01682), EC 4.1.2.8, 4.2.1.20
   Glyceraldehyde3-phosphate + indol → Indoleglycerol phosphate  (cytosol)

8. ATP:shikimate 3-phosphotransferase (rxn01739), EC 2.7.1.71
   ATP + Shikimate → ADP + 3-phosphoshikimate  (cytosol)

9. Phosphoenolpyruvate:3-phosphoshikimate (rxn02476), EC 2.5.1.19
   Phosphoenolpyruvate + 3-phosphoshikimate ⇌ Phosphate + H+ + 5-O--1-Carboxyvinyl-3-phosphoshikimate  (cytosol)

10. 5-O-(1-Carboxyvinyl)-3-phosphoshikimate phosphate-lyase (rxn01255), EC 4.2.3.5
   5-O--1-Carboxyvinyl-3-phosphoshikimate → Phosphate + H+ + Chorismate  (cytosol)

11. Chorismate pyruvate-lyase (amino-accepting) (rxn00726), EC 4.1.3.27
   NH3 + Chorismate → H2O + Pyruvate + H+ + Anthranilate  (cytosol)

12. N-(5-Phospho-D-ribosyl)anthranilate:pyrophosphate (rxn00791), EC 2.4.2.18
   Anthranilate + PRPP → PPi + N-5-phosphoribosyl-anthranilate  (cytosol)

13. N-(5-Phospho-beta-D-ribosyl)anthranilate ketol-isomerase (rxn02508), EC 5.3.1.24
   N-5-phosphoribosyl-anthranilate ⇌ 1-(2-carboxyphenylamino)-1-deoxyribulose 5-phosphate  (cytosol)

14. 1-(2-Carboxyphenylamino)-1-deoxy-D-ribulose-5-phosphate (rxn02507), EC 4.1.1.48
   H+ + 1-(2-carboxyphenylamino)-1-deoxyribulose 5-phosphate → H2O + CO2 + Indoleglycerol phosphate  (cytosol)

15. Chorismate pyruvate-lyase (amino-accepting) (rxn00727), EC 4.1.3.27
   L-Glutamine + Chorismate → Pyruvate + L-Glutamate + H+ + Anthranilate  (cytosol)

16. Chorismate pyruvatemutase (rxn01256), EC 5.4.99.5
   Chorismate → Prephenate  (cytosol)

17. Prephenate hydro-lyase (decarboxylating) (rxn01000), EC 4.2.1.51, 4.2.1.91
   H+ + Prephenate → H2O + CO2 + Phenylpyruvate  (cytosol)

18. Prephenate:NAD+ oxidoreductase(decarboxylating) (rxn01268), EC 1.3.1.12, 1.3.1.43, 1.3.1.52
   NAD + Prephenate → NADH + CO2 + p-hydroxyphenylpyruvate  (cytosol)